Calvin cycle in Roseobacter cerasinus

Class: Carbohydrate biosynthesis. Proteins placed by automatic annotation (unreviewed entries).

Other members. Genes: So717_06290 (A0A640VRP2)
